Pathway: Carbon fixation pathways in prokaryotes - Allofrancisella frigidaquae
KEGG pathway afri00720
Organism: Allofrancisella frigidaquae (Prokaryotes > Bacteria > other Gammaproteobacteria > Allofrancisella)
Derived from the reference map by orthology, which does not show that the pathway is active here.
Only part of this genome's gene assignments is listed here.
Class: Metabolism > Energy metabolism

Carbon fixation is an important pathway for autotrophs living in various environments. Plants and cyanobacteria fix CO2 as organic compounds using solar energy mainly by the reductive pentose phosphate cycle (also called Calvin cycle, Calvin-Benson cycle, or Calvin-Benson-Bassham cycle). There are, at least, five additional carbon fixation pathways known to exist in autotrophic bacteria and archaea, which differ in reducing compounds, energy source, and oxygen sensitivity of enzymes. (i) The reductive citric acid cycle (Arnon-Buchanan cycle) is found in microaerophiles and anaerobes, such as green sulfur bacteria. In one complete turn of this cycle, four molecules of CO2 are fixed by the enzymes that are sensitive to oxygen, resulting in the production of one molecule of oxaloacetate, which is itself an intermediate of the cycle. (ii) The reductive acetyl-CoA pathway (Wood-Ljungdahl pathway) is found in strictly anaerobic bacteria and archaea (Proteobacteria, Planctomycetes, Spirochaetes, and Euryarchaeota), some of which are methane-forming. A bifunctional enzyme, carbon monoxide dehydrogenase/acetyl-CoA synthase, catalyzes the reactions from CO2 to CO and from CO2 to a methyl group, and then to generate acetyl-CoA. (iii) The 3-hydroxypropionate bicycle is found in some green non-sulphur bacteria of the family Chloroflexaceae. In one complete turn of this bicycle, three molecules of bicarbonate are converted into one molecule of pyruvate. In addition, this bicycle provides the secondary benefit of useful intermediates for biosynthesis: acetyl-CoA, glyoxylate, and succinyl-CoA. (iv) The hydroxypropionate-hydroxybutyrate cycle is found in aerobic Crenarchaeota, Acidianus, Metallosphaera, and Sulfolobales. Some of the intermediates and the carboxylation reactions are the same as in the 3-hydroxypropionate bicycle. One complete turn of this cycle generates two molecules of acetyl-CoA, one of which is reutilized in the the cycle and the other is removed for cell material biosynthesis. (v) The dicarboxylate-hydroxybutyrate cycle was named after its intermediates: succinate (a kind of dicarboxylate) and hydroxybutyrate. This cycle has been found only in Ignicoccus hospitals, a strictly anaerobic hyperthermophilic archaea. Recent genome study suggests that this cycle may exist in Desulfurococcales (to which Ignicoccus belongs) and Thermoproteales (a taxon close to the origin of archaea). The first half of the cycle, from acetyl-CoA to succinate-CoA, corresponds to the reductive citric acid cycle and the latter half of the cycle, from succinate-CoA to two molecules of acetyl-CoA, corresponds to the hydroxypropionate-hydroxybutyrate cycle.

Phosphate acetyltransferase-acetate kinase pathway, acetyl-CoA => acetate (module M00579, complete in this genome):
1. Acetyl-CoA <=> Acetyl phosphate. Acetyl-CoA + Orthophosphate <=> CoA + Acetyl phosphate (R00230, EC 2.3.1.8). Catalysed by phosphate acetyltransferase: E3E15_07240.
2. Acetyl phosphate <=> Acetate. ATP + Acetate <=> ADP + Acetyl phosphate (R00315, EC 2.7.2.1). Catalysed by acetate kinase: E3E15_07235.

Reductive citrate cycle (Arnon-Buchanan cycle) (module M00173, partly present):
1. Acetyl-CoA => Pyruvate. Reaction R01196 or R10866.
2. Pyruvate => Phosphoenolpyruvate. ATP + Pyruvate + Orthophosphate <=> AMP + Phosphoenolpyruvate + Diphosphate (R00206, EC 2.7.9.1). Catalysed by pyruvate, orthophosphate dikinase: E3E15_00295.
3. Phosphoenolpyruvate => Oxaloacetate. Reaction R00345.
4. Oxaloacetate => (S)-Malate. (S)-Malate + NAD+ <=> Oxaloacetate + NADH + H+ (R00342, EC 1.1.1.37). Catalysed by malate dehydrogenase: mdh (E3E15_03320).
5. (S)-Malate <=> Fumarate. (S)-Malate <=> Fumarate + H2O (R01082, EC 4.2.1.2). Catalysed by fumarate hydratase, class I: E3E15_01000; fumarate hydratase, class II: E3E15_03200.
6. Fumarate <=> Succinate. Quinone + Succinate <=> Hydroquinone + Fumarate (R02164, EC 1.3.5.1). Catalysed by succinate dehydrogenase flavoprotein subunit: sdhA (E3E15_07605); succinate dehydrogenase iron-sulfur subunit: E3E15_07600; succinate dehydrogenase cytochrome b subunit: sdhC (E3E15_07615); succinate dehydrogenase membrane anchor subunit: sdhD (E3E15_07610).
7. Succinate => Succinyl-CoA. ATP + Succinate + CoA <=> ADP + Orthophosphate + Succinyl-CoA (R00405, EC 6.2.1.5). Catalysed by succinyl-CoA synthetase alpha subunit: sucD (E3E15_05160); succinyl-CoA synthetase beta subunit: sucC (E3E15_05165).
8. Succinyl-CoA => 2-Oxoglutarate. Reaction R01197.
9. 2-Oxoglutarate => Isocitrate. Isocitrate + NADP+ <=> 2-Oxoglutarate + CO2 + NADPH + H+ (R00267, EC 1.1.1.42). Catalysed by isocitrate dehydrogenase: E3E15_05710.
10. Isocitrate => cis-Aconitate. Isocitrate <=> cis-Aconitate + H2O (R01900, EC 4.2.1.3). Catalysed by aconitate hydratase: acnA (E3E15_01045).
11. cis-Aconitate => Citrate. Citrate <=> cis-Aconitate + H2O (R01325, EC 4.2.1.3). Catalysed by aconitate hydratase: acnA.
12. Citrate => (3S)-Citryl-CoA. Reaction R01322.
13. (3S)-Citryl-CoA => Oxaloacetate + Acetyl-CoA. Reaction R00354.

Further reactions:
Acetyl-CoA => Malonyl-CoA. ATP + Acetyl-CoA + HCO3- <=> ADP + Orthophosphate + Malonyl-CoA (R00742, EC 6.4.1.2). Catalysed by acetyl-CoA carboxylase, biotin carboxylase subunit: accC (E3E15_05250); acetyl-CoA carboxylase carboxyl transferase subunit alpha: E3E15_01255; acetyl-CoA carboxylase carboxyl transferase subunit beta: E3E15_06810; acetyl-CoA carboxylase biotin carboxyl carrier protein: E3E15_05245.
10-Formyltetrahydrofolate => 5,10-Methenyltetrahydrofolate. 5,10-Methenyltetrahydrofolate + H2O <=> 10-Formyltetrahydrofolate + H+ (R01655, EC 3.5.4.9). Catalysed by methylenetetrahydrofolate dehydrogenase (NADP+) / methenyltetrahydrofolate cyclohydrolase: folD (E3E15_05400).
5,10-Methenyltetrahydrofolate => 5,10-Methylenetetrahydrofolate. 5,10-Methylenetetrahydrofolate + NADP+ <=> 5,10-Methenyltetrahydrofolate + NADPH (R01220, EC 1.5.1.5). Catalysed by methylenetetrahydrofolate dehydrogenase (NADP+) / methenyltetrahydrofolate cyclohydrolase: folD.
Acetate => Acetyl-CoA. ATP + Acetate + CoA <=> AMP + Diphosphate + Acetyl-CoA (R00235, EC 6.2.1.1). Catalysed by acetyl-CoA synthetase: acs (E3E15_04580).

Modules complete in this genome:
Phosphate acetyltransferase-acetate kinase pathway, acetyl-CoA => acetate (M00579)
